Organism: Setaria viridis
Source: MapMan bin assignment (PLAZA 5.0)

Genes assigned to this bin (1):
- LOC117847523 (probable disease resistance protein At4g33300)

MapMan bin: External stimuli response > pathogen > effector-triggered immunity (ETI) network > TNL-mediated effector-triggered immunity > regulatory protein (ADR)
Identifier: 26.9.2.1.2
Parent bin: External stimuli response > pathogen > effector-triggered immunity (ETI) network > TNL-mediated effector-triggered immunity
